Pathway: Caprolactam degradation - Kosakonia pseudosacchari
KEGG pathway kpse00930
Organism: Kosakonia pseudosacchari (Prokaryotes > Bacteria > Enterobacteria > Kosakonia)
Projected from a reference pathway through KEGG orthologs, so not all of it need apply to this organism.
Class: Metabolism > Xenobiotics biodegradation and metabolism

[Reactions]
  epsilon-Caprolactone => 6-Hydroxyhexanoic acid. epsilon-Caprolactone + H2O <=> 6-Hydroxyhexanoic acid (R03751, EC 3.1.1.17). Catalysed by gluconolactonase: IP581_22610.
  5-Carboxy-2-pentenoyl-CoA => (3S)-3-Hydroxyadipyl-CoA. 5-Carboxy-2-pentenoyl-CoA + H2O <=> (3S)-3-Hydroxyadipyl-CoA (R06942, EC 4.2.1.17). Catalysed by 3-hydroxyacyl-CoA dehydrogenase / enoyl-CoA hydratase / 3-hydroxybutyryl-CoA epimerase: fadJ (IP581_15865); 3-hydroxyacyl-CoA dehydrogenase / enoyl-CoA hydratase / 3-hydroxybutyryl-CoA epimerase / enoyl-CoA isomerase: fadB (IP581_01010).
  (3S)-3-Hydroxyadipyl-CoA => 3-Oxoadipyl-CoA. (3S)-3-Hydroxyadipyl-CoA + NAD+ <=> 3-Oxoadipyl-CoA + NADH + H+ (R06941, EC 1.1.1.35). Catalysed by 3-hydroxyacyl-CoA dehydrogenase / enoyl-CoA hydratase / 3-hydroxybutyryl-CoA epimerase: fadJ; 3-hydroxyacyl-CoA dehydrogenase / enoyl-CoA hydratase / 3-hydroxybutyryl-CoA epimerase / enoyl-CoA isomerase: fadB.
